Cell cycle organisation > germline development > embryogenesis > E3 ubiquitin protein ligase (RHF)
Triticum turgidum, MapMan bin assignment (PLAZA 5.0)

Identifier: 13.7.4.4
Parent bin: Cell cycle organisation > germline development > embryogenesis

Genes assigned to this bin (4):
TRITD4Av1G121830, TRITD4Bv1G078740, TRITD2Bv1G125140, TRITD2Av1G133620
